MapMan bin: DNA damage response > DNA-protein crosslink (DPC) repair > protein component peptidase (WSS1a)
Species: Physcomitrium patens
Database: MapMan bin assignment (MapMan store resource 542)
Identifier: 14.10.2
Parent bin: DNA damage response > DNA-protein crosslink (DPC) repair

Genes assigned to this bin (1):
- pp3c5_3280v3.1
